Organism: Pseudotabrizicola alkalilacus. Proteins placed by automatic annotation (unreviewed entries).

Sub-pathway: succinyl-CoA from propanoyl-CoA
Step 1 of 3: propionyl-CoA carboxylase (EC 6.4.1.3). Genes: D1012_01860 (A0A411Z782)
  propanoyl-CoA + hydrogencarbonate + ATP = (S)-methylmalonyl-CoA + ADP + phosphate + H(+) [RHEA:23720]

Pathway: propanoyl-CoA degradation (metabolic intermediate metabolism) in Pseudotabrizicola alkalilacus.
